Thiamine diphosphate biosynthesis in Amycolatopsis cihanbeyliensis

Class: Cofactor biosynthesis. Proteins placed by automatic annotation (unreviewed entries).

Sub-pathway: 4-amino-2-methyl-5-diphosphomethylpyrimidine from 5-amino-1-(5-phospho-D-ribosyl)imidazole
Step 2 of 3: hydroxymethylpyrimidine kinase (EC 2.7.1.49); phosphooxymethylpyrimidine kinase (EC 2.7.4.7). Genes: FB471_2717 (A0A542DIN3), FB471_2718 (A0A542DIP0)
  4-amino-5-hydroxymethyl-2-methylpyrimidine + ATP = 4-amino-2-methyl-5-(phosphooxymethyl)pyrimidine + ADP + H(+) [RHEA:23096]
  4-amino-2-methyl-5-(phosphooxymethyl)pyrimidine + ATP = 4-amino-2-methyl-5-(diphosphooxymethyl)pyrimidine + ADP [RHEA:19893]

Sub-pathway: thiamine phosphate from 4-amino-2-methyl-5-diphosphomethylpyrimidine and 4-methyl-5-(2-phosphoethyl)-thiazole
Step 1 of 1: thiamine phosphate synthase (EC 2.5.1.3). Genes: thiE (FB471_2723, A0A542DIT1)
  2-[(2R,5Z)-2-carboxy-4-methylthiazol-5(2H)-ylidene]ethyl phosphate + 4-amino-2-methyl-5-(diphosphooxymethyl)pyrimidine + 2 H(+) = thiamine phosphate + CO2 + diphosphate [RHEA:47844]
  4-methyl-5-(2-phosphooxyethyl)-thiazole + 4-amino-2-methyl-5-(diphosphooxymethyl)pyrimidine + H(+) = thiamine phosphate + diphosphate [RHEA:22328]
  2-(2-carboxy-4-methylthiazol-5-yl)ethyl phosphate + 4-amino-2-methyl-5-(diphosphooxymethyl)pyrimidine + 2 H(+) = thiamine phosphate + CO2 + diphosphate [RHEA:47848]

Sub-pathway: thiamine diphosphate from thiamine phosphate
Step 1 of 1: thiamine-phosphate kinase (EC 2.7.4.16). Genes: thiL (FB471_2111, A0A542DH36)
  thiamine phosphate + ATP = thiamine diphosphate + ADP [RHEA:15913]

Not placed at a step:
Member: glycine oxidase (EC 1.4.3.19). Genes: FB471_2722 (A0A542DIN8)
  glycine + O2 + H2O = glyoxylate + H2O2 + NH4(+) [RHEA:11532]
Member: phosphomethylpyrimidine synthase (EC 4.1.99.17). Genes: thiC (FB471_2716, A0A542DIT4)
  5-amino-1-(5-phospho-beta-D-ribosyl)imidazole + S-adenosyl-L-methionine = 4-amino-2-methyl-5-(phosphooxymethyl)pyrimidine + CO + 5'-deoxyadenosine + formate + L-methionine + 3 H(+) [RHEA:24840]
Member: thiazole synthase (EC 2.8.1.10). Genes: thiG (FB471_2720, A0A542DIR7)
  [ThiS sulfur-carrier protein]-C-terminal-Gly-aminoethanethioate + 2-iminoacetate + 1-deoxy-D-xylulose 5-phosphate = [ThiS sulfur-carrier protein]-C-terminal Gly-Gly + 2-[(2R,5Z)-2-carboxy-4-methylthiazol-5(2H)-ylidene]ethyl phosphate + 2 H2O + H(+) [RHEA:26297]
Member: aminopyrimidine aminohydrolase (EC 3.5.99.2). Genes: FB471_3904 (A0A542DM02)
  4-amino-5-aminomethyl-2-methylpyrimidine + H2O = 4-amino-5-hydroxymethyl-2-methylpyrimidine + NH4(+) [RHEA:31799]
  thiamine + H2O = 5-(2-hydroxyethyl)-4-methylthiazole + 4-amino-5-hydroxymethyl-2-methylpyrimidine + H(+) [RHEA:17509]
